Organism: Paracoccus gahaiensis. Proteins placed by automatic annotation (unreviewed entries).

Other members. Genes: cobA (FA743_03560, A0A4U0RD66)

Pathway: siroheme biosynthesis (porphyrin-containing compound metabolism) in Paracoccus gahaiensis.
